Vibrio_splendidus_S43_bc38_testmultiplegenomes (TheMEMOLab/SalmonMicrobialGenomeAtlas_SMGA): Glycine, serine, alanine, and threonine metabolism
Organism: Vibrio splendidus
26 reactions and 37 genes.

1. Aminoacetone:Oxygen Oxidoreductase (Deaminating) (Flavin-Containing), EC 1.4.3.21, 1.4.3.4, 1.4.3.6
   ammonioacetone + H2O + O2 → Hydrogen peroxide + methylglyoxal + Ammonium  (cytosol)
   Genes: Vibrio_splendidus_S43_bc38__testmultiplegenomes.RAST.CDS.4261

2. aspartate kinase, irreversible
   L-aspartate + ATP → 4-Phospho-L-aspartate + ADP  (cytosol)
   Genes: Vibrio_splendidus_S43_bc38__testmultiplegenomes.RAST.CDS.2937 or Vibrio_splendidus_S43_bc38__testmultiplegenomes.RAST.CDS.481 or Vibrio_splendidus_S43_bc38__testmultiplegenomes.RAST.CDS.2769 or Vibrio_splendidus_S43_bc38__testmultiplegenomes.RAST.CDS.209

3. aspartate-semialdehyde dehydrogenase, EC 1.2.1.11
   L-Aspartate 4-semialdehyde + NADP+ + phosphate ⇌ 4-Phospho-L-aspartate + H+ + NADPH  (cytosol)
   Genes: Vibrio_splendidus_S43_bc38__testmultiplegenomes.RAST.CDS.958 or Vibrio_splendidus_S43_bc38__testmultiplegenomes.RAST.CDS.904

4. choline dehydrogenase, EC 1.1.1, 1.1.1.1
   Choline + NAD+ → betaine aldehyde + H+ + NADH  (cytosol)
   Genes: Vibrio_splendidus_S43_bc38__testmultiplegenomes.RAST.CDS.4397 or (Vibrio_splendidus_S43_bc38__testmultiplegenomes.RAST.CDS.4449 or Vibrio_splendidus_S43_bc38__testmultiplegenomes.RAST.CDS.962 or Vibrio_splendidus_S43_bc38__testmultiplegenomes.RAST.CDS.3721)

5. betaine-aldehyde dehydrogenase, EC 1.2.1.8
   betaine aldehyde + H2O + NAD+ → glycine betaine + 2 H+ + NADH  (cytosol)
   Genes: Vibrio_splendidus_S43_bc38__testmultiplegenomes.RAST.CDS.4396

6. betaine-aldehyde dehydrogenase, EC 1.2.1.8
   betaine aldehyde + H2O + NADP+ → glycine betaine + 2 H+ + NADPH  (cytosol)
   Genes: Vibrio_splendidus_S43_bc38__testmultiplegenomes.RAST.CDS.4396

7. homoserine dehydrogenase (NADH)
   L-homoserine + NAD+ ⇌ L-Aspartate 4-semialdehyde + H+ + NADH  (cytosol)
   Genes: Vibrio_splendidus_S43_bc38__testmultiplegenomes.RAST.CDS.209 or Vibrio_splendidus_S43_bc38__testmultiplegenomes.RAST.CDS.2769

8. homoserine dehydrogenase (NADPH), EC 1.1.1.3
   L-homoserine + NADP+ ⇌ L-Aspartate 4-semialdehyde + H+ + NADPH  (cytosol)
   Genes: Vibrio_splendidus_S43_bc38__testmultiplegenomes.RAST.CDS.2769 or Vibrio_splendidus_S43_bc38__testmultiplegenomes.RAST.CDS.209

9. homoserine kinase, EC 2.7.1.39
   ATP + L-homoserine → ADP + H+ + O-phosphonato-L-homoserine(2-)  (cytosol)
   Genes: Vibrio_splendidus_S43_bc38__testmultiplegenomes.RAST.CDS.2768

10. Threonine Synthase, EC 4.2.3.1
   H2O + O-phosphonato-L-homoserine(2-) → phosphate + L-threonine  (cytosol)
   Genes: Vibrio_splendidus_S43_bc38__testmultiplegenomes.RAST.CDS.2767

11. Threonine aldolase
   L-threonine → Acetaldehyde + Glycine  (cytosol)
   Genes: Vibrio_splendidus_S43_bc38__testmultiplegenomes.RAST.CDS.3725 or Vibrio_splendidus_S43_bc38__testmultiplegenomes.RAST.CDS.3311

12. glycine-cleavage complex, EC 1.4.4.2
   Glycine + H+ + Lipoylprotein → S-Aminomethyldihydrolipoylprotein + CO2  (cytosol)
   Genes: Vibrio_splendidus_S43_bc38__testmultiplegenomes.RAST.CDS.3510

13. glycine cleavage complex, EC 2.1.2.10
   S-Aminomethyldihydrolipoylprotein + 5,6,7,8-Tetrahydrofolate → Dihydrolipolprotein + 5,10-Methylenetetrahydrofolate + Ammonium  (cytosol)
   Genes: Vibrio_splendidus_S43_bc38__testmultiplegenomes.RAST.CDS.3506 and Vibrio_splendidus_S43_bc38__testmultiplegenomes.RAST.CDS.3509

14. glycine-cleavage complex, EC 1.8.1.4
   Dihydrolipolprotein + NAD+ → H+ + Lipoylprotein + NADH  (cytosol)
   Genes: Vibrio_splendidus_S43_bc38__testmultiplegenomes.RAST.CDS.220

15. Glycine Hydroxymethyltransferase, Reversible, EC 2.1.2.1
   L-serine + 5,6,7,8-Tetrahydrofolate ⇌ Glycine + H2O + 5,10-Methylenetetrahydrofolate  (cytosol)
   Genes: Vibrio_splendidus_S43_bc38__testmultiplegenomes.RAST.CDS.3508 or Vibrio_splendidus_S43_bc38__testmultiplegenomes.RAST.CDS.703

16. glycine C-acetyltransferase, EC 2.3.1.29, 2.3.1.37
   Acetyl-CoA + Glycine ⇌ L-2-amino-3-oxobutanoic acid + CoA  (cytosol)
   Genes: Vibrio_splendidus_S43_bc38__testmultiplegenomes.RAST.CDS.3785

17. L-threonine dehydrogenase, EC 1.1.1.103
   NAD+ + L-threonine → L-2-amino-3-oxobutanoic acid + H+ + NADH  (cytosol)
   Genes: Vibrio_splendidus_S43_bc38__testmultiplegenomes.RAST.CDS.3784 or Vibrio_splendidus_S43_bc38__testmultiplegenomes.RAST.CDS.3730

18. L-Threonine Deaminase, EC 4.3.1.19
   L-threonine → 2-Oxobutanoate + Ammonium  (cytosol)
   Genes: Vibrio_splendidus_S43_bc38__testmultiplegenomes.RAST.CDS.3242

19. 3-Phospho-D-glycerateNAD+ 2-oxidoreductase
   3-Phospho-D-glycerate + NAD+ ⇌ 3-phosphonatooxypyruvate(3-) + H+ + NADH  (cytosol)
   Genes: Vibrio_splendidus_S43_bc38__testmultiplegenomes.RAST.CDS.144 or Vibrio_splendidus_S43_bc38__testmultiplegenomes.RAST.CDS.1701 or Vibrio_splendidus_S43_bc38__testmultiplegenomes.RAST.CDS.439

20. Phosphoserine Transaminase, EC 2.6.1.52
   3-phosphonatooxypyruvate(3-) + L-glutamate → 2-Oxoglutarate + O-Phospho-L-serine  (cytosol)
   Genes: Vibrio_splendidus_S43_bc38__testmultiplegenomes.RAST.CDS.1992 or Vibrio_splendidus_S43_bc38__testmultiplegenomes.RAST.CDS.1991

21. Phosphoserine Phosphatase (L-Serine), EC 3.1.3.3
   H2O + O-Phospho-L-serine → phosphate + L-serine  (cytosol)
   Genes: Vibrio_splendidus_S43_bc38__testmultiplegenomes.RAST.CDS.593 or Vibrio_splendidus_S43_bc38__testmultiplegenomes.RAST.CDS.4313

22. serine-pyruvate aminotransferase, EC 2.6.1.51
   Pyruvate + L-serine ⇌ L-alanine + 3-hydroxypyruvate  (cytosol)
   Genes: Vibrio_splendidus_S43_bc38__testmultiplegenomes.RAST.CDS.2936

23. glycerate dehydrogenase
   H+ + 3-hydroxypyruvate + NADH ⇌ D-glycerate + NAD+  (cytosol)
   Genes: Vibrio_splendidus_S43_bc38__testmultiplegenomes.RAST.CDS.2899

24. Glycerate dehydrogenase (NADP)
   H+ + 3-hydroxypyruvate + NADPH ⇌ D-glycerate + NADP+  (cytosol)
   Genes: Vibrio_splendidus_S43_bc38__testmultiplegenomes.RAST.CDS.2899

25. d_Serine deaminase, EC 4.3.1.18
   D-serine → Ammonium + Pyruvate  (cytosol)
   Genes: Vibrio_splendidus_S43_bc38__testmultiplegenomes.RAST.CDS.4366 or Vibrio_splendidus_S43_bc38__testmultiplegenomes.RAST.CDS.3527

26. L-allo-Threonine Aldolase
   L-Allo-threonine → Acetaldehyde + Glycine  (cytosol)
   Genes: Vibrio_splendidus_S43_bc38__testmultiplegenomes.RAST.CDS.3725 or Vibrio_splendidus_S43_bc38__testmultiplegenomes.RAST.CDS.3311

Genes: Vibrio_splendidus_S43_bc38__testmultiplegenomes.RAST.CDS.4261, Vibrio_splendidus_S43_bc38__testmultiplegenomes.RAST.CDS.958, Vibrio_splendidus_S43_bc38__testmultiplegenomes.RAST.CDS.904, Vibrio_splendidus_S43_bc38__testmultiplegenomes.RAST.CDS.2937, Vibrio_splendidus_S43_bc38__testmultiplegenomes.RAST.CDS.481, Vibrio_splendidus_S43_bc38__testmultiplegenomes.RAST.CDS.2769, Vibrio_splendidus_S43_bc38__testmultiplegenomes.RAST.CDS.209, Vibrio_splendidus_S43_bc38__testmultiplegenomes.RAST.CDS.4396, Vibrio_splendidus_S43_bc38__testmultiplegenomes.RAST.CDS.4397, Vibrio_splendidus_S43_bc38__testmultiplegenomes.RAST.CDS.4449, Vibrio_splendidus_S43_bc38__testmultiplegenomes.RAST.CDS.962, Vibrio_splendidus_S43_bc38__testmultiplegenomes.RAST.CDS.3721, Vibrio_splendidus_S43_bc38__testmultiplegenomes.RAST.CDS.3510, Vibrio_splendidus_S43_bc38__testmultiplegenomes.RAST.CDS.3506, Vibrio_splendidus_S43_bc38__testmultiplegenomes.RAST.CDS.3509, Vibrio_splendidus_S43_bc38__testmultiplegenomes.RAST.CDS.220, Vibrio_splendidus_S43_bc38__testmultiplegenomes.RAST.CDS.3508, Vibrio_splendidus_S43_bc38__testmultiplegenomes.RAST.CDS.703, Vibrio_splendidus_S43_bc38__testmultiplegenomes.RAST.CDS.3785, Vibrio_splendidus_S43_bc38__testmultiplegenomes.RAST.CDS.2899, Vibrio_splendidus_S43_bc38__testmultiplegenomes.RAST.CDS.2768, Vibrio_splendidus_S43_bc38__testmultiplegenomes.RAST.CDS.144, Vibrio_splendidus_S43_bc38__testmultiplegenomes.RAST.CDS.1701, Vibrio_splendidus_S43_bc38__testmultiplegenomes.RAST.CDS.439, Vibrio_splendidus_S43_bc38__testmultiplegenomes.RAST.CDS.1992, Vibrio_splendidus_S43_bc38__testmultiplegenomes.RAST.CDS.1991, Vibrio_splendidus_S43_bc38__testmultiplegenomes.RAST.CDS.593, Vibrio_splendidus_S43_bc38__testmultiplegenomes.RAST.CDS.4313, Vibrio_splendidus_S43_bc38__testmultiplegenomes.RAST.CDS.4366, Vibrio_splendidus_S43_bc38__testmultiplegenomes.RAST.CDS.3527, Vibrio_splendidus_S43_bc38__testmultiplegenomes.RAST.CDS.2936, Vibrio_splendidus_S43_bc38__testmultiplegenomes.RAST.CDS.3725, Vibrio_splendidus_S43_bc38__testmultiplegenomes.RAST.CDS.3311, Vibrio_splendidus_S43_bc38__testmultiplegenomes.RAST.CDS.3784, Vibrio_splendidus_S43_bc38__testmultiplegenomes.RAST.CDS.3730, Vibrio_splendidus_S43_bc38__testmultiplegenomes.RAST.CDS.3242, Vibrio_splendidus_S43_bc38__testmultiplegenomes.RAST.CDS.2767